A KEGG organism pathway
Organism: Sulfurihydrogenibium azorense (Prokaryotes > Bacteria > Aquificota > Sulfurihydrogenibium)
Projected from a reference pathway through KEGG orthologs, so not all of it need apply to this organism.

[Reaction sequence 1 (genes listed for only part of it)]
1. Acetyl-CoA => Pyruvate. 2 Reduced ferredoxin + Acetyl-CoA + CO2 + 2 H+ <=> 2 Oxidized ferredoxin + Pyruvate + CoA (R01196, EC 1.2.7.1). Catalysed by pyruvate ferredoxin oxidoreductase alpha subunit: SULAZ_0642, SULAZ_0655; pyruvate ferredoxin oxidoreductase beta subunit: SULAZ_0643, SULAZ_0656; pyruvate ferredoxin oxidoreductase delta subunit: SULAZ_0645; pyruvate ferredoxin oxidoreductase gamma subunit: SULAZ_0644, SULAZ_0657.
2. Pyruvate => Phosphoenolpyruvate. ATP + Pyruvate + H2O <=> AMP + Phosphoenolpyruvate + Orthophosphate (R00199, EC 2.7.9.2). Catalysed by pyruvate, water dikinase: ppsA (SULAZ_0672).
3. Phosphoenolpyruvate => Oxaloacetate. Reaction R00345. No gene is listed for this step.
* Alternative to steps 2-3: Pyruvate => Oxaloacetate. ATP + Pyruvate + HCO3- <=> ADP + Orthophosphate + Oxaloacetate (R00344, EC 6.4.1.1). Catalysed by pyruvate carboxylase subunit A: SULAZ_1496; pyruvate carboxylase subunit B: oadA (SULAZ_0887).
4. Oxaloacetate => (S)-Malate. (S)-Malate + NAD+ <=> Oxaloacetate + NADH + H+ (R00342, EC 1.1.1.37). Catalysed by malate dehydrogenase: SULAZ_0634.
5. (S)-Malate <=> Fumarate. (S)-Malate <=> Fumarate + H2O (R01082, EC 4.2.1.2). Catalysed by fumarate hydratase subunit alpha: SULAZ_0635; fumarate hydratase subunit beta: SULAZ_0637.
6. Fumarate <=> Succinate. Quinone + Succinate <=> Hydroquinone + Fumarate (R02164, EC 1.3.5.1). Catalysed by succinate dehydrogenase iron-sulfur subunit: SULAZ_0124; succinate dehydrogenase cytochrome b subunit: SULAZ_0123. Alternatively: Succinate + NAD+ <=> Fumarate + NADH + H+ (R00402, EC 1.3.1.6). Catalysed by NADH-dependent fumarate reductase subunit A: sdhA (SULAZ_0178).
7. Succinate => Succinyl-CoA. ATP + Succinate + CoA <=> ADP + Orthophosphate + Succinyl-CoA (R00405, EC 6.2.1.5). Catalysed by succinyl-CoA synthetase alpha subunit: sucD (SULAZ_0640); succinyl-CoA synthetase beta subunit: SULAZ_0638.
8. Succinyl-CoA => 2-Oxoglutarate. Reaction R01197. No gene is listed for this step.
9. 2-Oxoglutarate => Isocitrate. Isocitrate + NADP+ <=> 2-Oxoglutarate + CO2 + NADPH + H+ (R00267, EC 1.1.1.42). Catalysed by isocitrate dehydrogenase: SULAZ_0526.
10. Isocitrate => cis-Aconitate. Isocitrate <=> cis-Aconitate + H2O (R01900, EC 4.2.1.3). Catalysed by aconitate hydratase 2 / 2-methylisocitrate dehydratase: acnB (SULAZ_1512).
11. cis-Aconitate => Citrate. Citrate <=> cis-Aconitate + H2O (R01325, EC 4.2.1.3). Catalysed by aconitate hydratase 2 / 2-methylisocitrate dehydratase: acnB.
12. Citrate => (3S)-Citryl-CoA. Reaction R01322. No gene is listed for this step.
13. (3S)-Citryl-CoA => Oxaloacetate + Acetyl-CoA. (3S)-Citryl-CoA <=> Acetyl-CoA + Oxaloacetate (R00354, EC 4.1.3.34). Catalysed by citryl-CoA lyase: SULAZ_1492.
* Alternative to steps 12-13: Citrate => Acetyl-CoA. ATP + Citrate + CoA <=> ADP + Orthophosphate + Acetyl-CoA + Oxaloacetate (R00352, EC 2.3.3.8). Catalysed by ATP-citrate lyase alpha-subunit: SULAZ_0528; ATP-citrate lyase beta-subunit: SULAZ_0527.

[Further reactions]
* Acetyl-CoA => Malonyl-CoA. ATP + Acetyl-CoA + HCO3- <=> ADP + Orthophosphate + Malonyl-CoA (R00742, EC 6.4.1.2). Catalysed by acetyl-CoA carboxylase, biotin carboxylase subunit: accC_1 (SULAZ_0507); acetyl-CoA carboxylase carboxyl transferase subunit alpha: accA (SULAZ_0300); acetyl-CoA carboxylase carboxyl transferase subunit beta: accD (SULAZ_1074); acetyl-CoA carboxylase biotin carboxyl carrier protein: accB (SULAZ_0421).
* 10-Formyltetrahydrofolate => 5,10-Methenyltetrahydrofolate. 5,10-Methenyltetrahydrofolate + H2O <=> 10-Formyltetrahydrofolate + H+ (R01655, EC 3.5.4.9). Catalysed by methylenetetrahydrofolate dehydrogenase (NADP+) / methenyltetrahydrofolate cyclohydrolase: SULAZ_0428.
* 5,10-Methenyltetrahydrofolate => 5,10-Methylenetetrahydrofolate. 5,10-Methylenetetrahydrofolate + NADP+ <=> 5,10-Methenyltetrahydrofolate + NADPH (R01220, EC 1.5.1.5). Catalysed by methylenetetrahydrofolate dehydrogenase (NADP+) / methenyltetrahydrofolate cyclohydrolase: SULAZ_0428.
* 5,10-Methylenetetrahydrofolate => 5-Methyltetrahydrofolate. 5-Methyltetrahydrofolate + NAD+ <=> 5,10-Methylenetetrahydrofolate + NADH + H+ (R07168, EC 1.5.1.54). Catalysed by methylenetetrahydrofolate reductase (NADH): metF (SULAZ_0776).
* Acetate => Acetyl-CoA. ATP + Acetate + CoA <=> AMP + Diphosphate + Acetyl-CoA (R00235, EC 6.2.1.1). Catalysed by acetyl-CoA synthetase: acsA_1 (SULAZ_1440), acsA_2 (SULAZ_1536).

[Compounds on the reference map, across all species]
CO2; Pyruvate; Acetyl-CoA; 2-Oxoglutarate; Acetate; Oxaloacetate; Succinate; Glyoxylate; Formate; Phosphoenolpyruvate; Malonyl-CoA; Succinyl-CoA; Propanoyl-CoA; Tetrahydrofolate; Fumarate; 5,10-Methylenetetrahydrofolate; (S)-Malate; Citrate; 3-Oxopropanoate; Acetyl phosphate; Succinate semialdehyde; 10-Formyltetrahydrofolate; CO; HCO3-; Isocitrate; Acetoacetyl-CoA; cis-Aconitate; 5-Methyltetrahydrofolate; 5,10-Methenyltetrahydrofolate; (3S)-Citryl-CoA; (S)-Methylmalonyl-CoA; Crotonoyl-CoA; Propenoyl-CoA; 4-Hydroxybutanoic acid; (3S)-Citramalyl-CoA; 3-Hydroxypropanoate; (S)-3-Hydroxybutanoyl-CoA; (R)-Methylmalonyl-CoA; L-Malyl-CoA; 3-Hydroxypropionyl-CoA; L-erythro-3-Methylmalyl-CoA; 2-Methylfumaryl-CoA; 4-Hydroxybutyryl-CoA; 3-Methylfumaryl-CoA

The pathway described above: Carbon fixation pathways in prokaryotes - Sulfurihydrogenibium azorense
KEGG pathway saf00720
Class: Metabolism > Energy metabolism

Carbon fixation is an important pathway for autotrophs living in various environments. Plants and cyanobacteria fix CO2 as organic compounds using solar energy mainly by the reductive pentose phosphate cycle (also called Calvin cycle, Calvin-Benson cycle, or Calvin-Benson-Bassham cycle). There are, at least, five additional carbon fixation pathways known to exist in autotrophic bacteria and archaea, which differ in reducing compounds, energy source, and oxygen sensitivity of enzymes. (i) The reductive citric acid cycle (Arnon-Buchanan cycle) is found in microaerophiles and anaerobes, such as green sulfur bacteria. In one complete turn of this cycle, four molecules of CO2 are fixed by the enzymes that are sensitive to oxygen, resulting in the production of one molecule of oxaloacetate, which is itself an intermediate of the cycle. (ii) The reductive acetyl-CoA pathway (Wood-Ljungdahl pathway) is found in strictly anaerobic bacteria and archaea (Proteobacteria, Planctomycetes, Spirochaetes, and Euryarchaeota), some of which are methane-forming. A bifunctional enzyme, carbon monoxide dehydrogenase/acetyl-CoA synthase, catalyzes the reactions from CO2 to CO and from CO2 to a methyl group, and then to generate acetyl-CoA. (iii) The 3-hydroxypropionate bicycle is found in some green non-sulphur bacteria of the family Chloroflexaceae. In one complete turn of this bicycle, three molecules of bicarbonate are converted into one molecule of pyruvate. In addition, this bicycle provides the secondary benefit of useful intermediates for biosynthesis: acetyl-CoA, glyoxylate, and succinyl-CoA. (iv) The hydroxypropionate-hydroxybutyrate cycle is found in aerobic Crenarchaeota, Acidianus, Metallosphaera, and Sulfolobales. Some of the intermediates and the carboxylation reactions are the same as in the 3-hydroxypropionate bicycle. One complete turn of this cycle generates two molecules of acetyl-CoA, one of which is reutilized in the the cycle and the other is removed for cell material biosynthesis. (v) The dicarboxylate-hydroxybutyrate cycle was named after its intermediates: succinate (a kind of dicarboxylate) and hydroxybutyrate. This cycle has been found only in Ignicoccus hospitals, a strictly anaerobic hyperthermophilic archaea. Recent genome study suggests that this cycle may exist in Desulfurococcales (to which Ignicoccus belongs) and Thermoproteales (a taxon close to the origin of archaea). The first half of the cycle, from acetyl-CoA to succinate-CoA, corresponds to the reductive citric acid cycle and the latter half of the cycle, from succinate-CoA to two molecules of acetyl-CoA, corresponds to the hydroxypropionate-hydroxybutyrate cycle.

[Related pathways]
* Carbon fixation by Calvin cycle
